Pentose and glucuronate interconversion in Hymenobacter edaphi

Class: Carbohydrate metabolism. Proteins placed by automatic annotation (unreviewed entries).

Member: glucuronate isomerase (EC 5.3.1.12). Genes: uxaC (DLM85_20230, A0A328BFL6)
  D-glucuronate = D-fructuronate [RHEA:13049]
  aldehydo-D-galacturonate = keto-D-tagaturonate [RHEA:27702]
Member: mannonate dehydratase (EC 4.2.1.8). Genes: uxuA (DLM85_00235, A0A328BPX3), uxuA (DLM85_09500, A0A328BQP8)
  D-mannonate = 2-dehydro-3-deoxy-D-gluconate + H2O [RHEA:20097]
